Organism: Oryza brachyantha
Source: MapMan bin assignment (PLAZA 5.0)

Genes assigned to this bin (5):
OB10G11680 OB05G26230 LOC102702450 OB01G46500 LOC102705293

MapMan bin: Solute transport > carrier-mediated transport > APC superfamily > AAAP family > auxin transporter (AUX/LAX)
Identifier: 24.2.3.4.5
Parent bin: Solute transport > carrier-mediated transport > APC superfamily > AAAP family
